Slc16a6
Organism: Mus musculus (translated from human by orthology)
Evidence: text mining, prediction, high-throughput screens or automatic expansion of pathway diagrams; not curated as such by hand
Identifier: B1AT66
Protein name: Monocarboxylate transporter 7

Text-mined or predicted regulation:
1. E2f4 (Transcription factor E2F4) regulates transcription of Slc16a6 [HTRIdb, PAZAR, DoRothEA confidence D; PMID 17531812]
2. Transcription factors without a cited paper, each regulates transcription of Slc16a6: Bach2 [HOCOMOCO, JASPAR, ReMap, DoRothEA confidence C]; E2f1, Foxa1, Myc [ENCODE-proximal]; Ets1, Fos, Mitf, Runx1, Spi1, Stat1, Tfap2c [PAZAR, DoRothEA confidence D]